Folate biosynthesis in Polaribacter dokdonensis DSW 5
Subsystem of EMBL GEMs Polaribacter dokdonensis DSW 5, a genome-scale metabolic model of Polaribacter dokdonensis DSW 5. It holds 3 reactions and 2 genes.
The model file names no subsystems; reactions are grouped by the subsystem or pathway that their identifiers have in BiGG, VMH, KEGG or MetaCyc, so a group may be only a fragment of its pathway.

reaction | equation | compartment | EC | gene rule | PMID
DHNPA_1: Dihydroneopterin aldolase | Dihydroneopterin -> Glycolaldehyde + 2 Amino 4 hydroxy 6 hydroxymethyl 7 8 dihydropteridine | cytosol | - | WP_053973524.1 | -
DHPS: Dihydropteroate synthase | 4-Aminobenzoate + 2 Amino 4 hydroxy 6 hydroxymethyl 7 8 dihydropteridine -> Dihydropteroate + H2O | cytosol | - | WP_053973300.1 | -
PABB | Chorismate + Ammonium -> 4-amino-4-deoxychorismate + H2O | cytosol | 2.6.1.85 | - | -

Genes: WP_053973524.1, WP_053973300.1